# Secondary bile acid biosynthesis - Aliivibrio fischeri MJ11
KEGG pathway vfm00121
Organism: Aliivibrio fischeri MJ11 (Prokaryotes > Bacteria > other Gammaproteobacteria > Aliivibrio)
Genes are placed on KEGG's reference pathway by orthology. The organism may not use every step.
Class: Metabolism > Lipid metabolism

## Genes
* VFMJ11_A0276: choloylglycine hydrolase [K01442; EC 3.5.1.24]
